L-phenylalanine biosynthesis in Haloferax marisrubri

Class: Amino-acid biosynthesis. Proteins placed by automatic annotation (unreviewed entries).

Other members. Genes: AUR65_019155 (A0A2P4NL70)
